CTP biosynthesis via de novo pathway in Phenylobacterium zucineum HLK1

Class: Pyrimidine metabolism. Proteins placed by automatic annotation (unreviewed entries).

Sub-pathway: UDP from UMP (UMPK route)
Step 1 of 1: UMP kinase (EC 2.7.4.22). Genes: pyrH (PHZ_c1778, B4RBZ2)
  UMP + ATP = UDP + ADP [RHEA:24400]
